# Virion - Lassa virus and SFTS virus - Gavialis gangeticus (Gharial)
KEGG pathway ggn03273
Organism: Gavialis gangeticus (Gharial) (Eukaryotes > Animals > Reptiles > Crocodylia)
Projected from a reference pathway through KEGG orthologs, so not all of it need apply to this organism.
Class: Genetic Information Processing > Information processing in viruses

## Genes
- LAMP2 (109300360): lysosome-associated membrane glycoprotein 2 [K06528]
- LAMP1 (109302540): lysosome-associated membrane glycoprotein 1 [K06528]
- DAG1 (109289183): dystroglycan [K06265]
- NRP2 (109301670): neuropilin-2 [K06819]
- TFRC (109288089): transferrin receptor protein 1 isoform X1 [K06503]
- MYH10 (109287039): myosin-10 isoform X1 [K10352]
- MYH11 (109294448): myosin-11 isoform X1 [K10352]
- MYH9 (109296071): myosin-9 [K10352]
- 109295167: LOW QUALITY PROTEIN: hepatic lectin-like [K06563]
- PCDH1 (109290170): protocadherin-1 [K16498]
- PCDH11X (109300629): protocadherin-11 X-linked isoform X1 [K16498]
- PCDH20 (109302257): protocadherin-20 [K16498]
- PCDH9 (109302630): protocadherin-9 isoform X1 [K16498]
- PCDH7 (109303955): protocadherin-7 [K16498]
